Pathway: Galactose metabolism - Aliarcobacter faecis
KEGG pathway afc00052
Organism: Aliarcobacter faecis (Prokaryotes > Bacteria > Campylobacterota > Aliarcobacter)
Genes are placed on KEGG's reference pathway by orthology. The organism may not use every step.
Class: Metabolism > Carbohydrate metabolism

## Reactions
D-Glucose 1-phosphate <=> UDP-glucose. UTP + D-Glucose 1-phosphate <=> Diphosphate + UDP-glucose (R00289, EC 2.7.7.9). Catalysed by UTP--glucose-1-phosphate uridylyltransferase: galU (AFAEC_1151).
D-Glucose 1-phosphate <=> alpha-D-Glucose 6-phosphate (R00959, EC 5.4.2.2). Catalysed by phosphomannomutase / phosphoglucomutase: AFAEC_1150.
